Organism: Homo sapiens

Components:
1. ZKSCAN1 (Zinc finger protein with KRAB and SCAN domains 1, UniProt P17029)
2. ZNF91 (Zinc finger protein 91, UniProt Q05481)

hu.MAP: huMAP3_02880.1
Evidence: machine learning method evidence used in automatic assertion (ECO:0008004)

Complex: Predicted complex ZKSCAN1-ZNF91
Complex Portal accession: CPX-25202